Nicotinate and nicotinamide metabolism - Corylus avellana (European hazelnut)
KEGG pathway cave00760
Organism: Corylus avellana (European hazelnut) (Eukaryotes > Plants > Eudicots > Birch family)
Genes are placed on KEGG's reference pathway by orthology. The organism may not use every step.
Class: Metabolism > Metabolism of cofactors and vitamins

[NAD biosynthesis, aspartate => quinolinate => NAD (module M00115, complete in this genome)]
1) L-Aspartate => Iminoaspartate. L-Aspartate + Oxygen <=> Iminoaspartate + Hydrogen peroxide (R00481, EC 1.4.3.16). Catalysed by L-aspartate oxidase: 132180814, AO (132180815).
2) Iminoaspartate => Quinolinate. Quinolinate + 2 H2O + Orthophosphate <=> Iminoaspartate + Glycerone phosphate (R04292, EC 2.5.1.72). Catalysed by quinolinate synthase: QS (132175515).
3) Quinolinate => Nicotinate D-ribonucleotide. Nicotinate D-ribonucleotide + Diphosphate + CO2 <=> Quinolinate + 5-Phospho-alpha-D-ribose 1-diphosphate (R03348, EC 2.4.2.19). Catalysed by nicotinate-nucleotide pyrophosphorylase (carboxylating): QPT (132179361).
4) Nicotinate D-ribonucleotide <=> Deamino-NAD+. ATP + Nicotinate D-ribonucleotide <=> Diphosphate + Deamino-NAD+ (R03005, EC 2.7.7.1, 2.7.7.18). Catalysed by nicotinamide mononucleotide adenylyltransferase: NMNAT (132173703).
5) Deamino-NAD+ => NAD+. ATP + Deamino-NAD+ + L-Glutamine + H2O <=> AMP + Diphosphate + NAD+ + L-Glutamate (R00257, EC 6.3.5.1). Catalysed by NAD+ synthase (glutamine-hydrolysing): 132176613.

[Further reactions]
  Nicotinate D-ribonucleotide <=> Nicotinate. Nicotinate D-ribonucleotide + Diphosphate + ADP + Orthophosphate <=> Nicotinate + 5-Phospho-alpha-D-ribose 1-diphosphate + ATP + H2O + H+ (R01724, EC 6.3.4.21). Catalysed by nicotinate phosphoribosyltransferase: NAPRT1 (132187523).
  Nicotinate D-ribonucleotide => Nicotinate D-ribonucleoside. Nicotinate D-ribonucleotide + H2O <=> Nicotinate D-ribonucleoside + Orthophosphate (R03346, EC 3.1.3.5, 3.1.3.-). Catalysed by 5'/3'-nucleotidase: 132165395, 132167871, 132188223; pyrimidine and pyridine-specific 5'-nucleotidase: 132170517.
  Nicotinate D-ribonucleoside => Nicotinate. Nicotinate D-ribonucleoside + H2O <=> Nicotinate + D-Ribose (R10046, EC 3.2.2.3). Catalysed by uridine nucleosidase: 132175199, 132175336, URH2 (132177733), URH1 (132191507).
  Deamino-NAD+ => Nicotinate D-ribonucleotide. Deamino-NAD+ + H2O <=> AMP + Nicotinate D-ribonucleotide (R03004, EC 3.6.1.22, 3.6.1.9). Catalysed by ectonucleotide pyrophosphatase/phosphodiesterase family member 1/3: 132166534; NAD+ diphosphatase: NUDX19 (132165498); ADP-ribose/NAD+ diphosphatase: 132167045, NUDT2 (132172119), 132174606, 132175402, 132180600, 132180895, 132181174, 132182333.
  NAD+ => Nicotinamide D-ribonucleotide. NAD+ + H2O <=> AMP + Nicotinamide D-ribonucleotide (R00103, EC 3.6.1.22, 3.6.1.9). Catalysed by ectonucleotide pyrophosphatase/phosphodiesterase family member 1/3: 132166534; NAD+ diphosphatase: NUDX19; ADP-ribose/NAD+ diphosphatase: 132167045, NUDT2, 132174606, 132175402, 132180600, 132180895, 132181174, 132182333.
  Nicotinamide D-ribonucleotide <=> NAD+. ATP + Nicotinamide D-ribonucleotide <=> Diphosphate + NAD+ (R00137, EC 2.7.7.1, 2.7.7.18). Catalysed by nicotinamide mononucleotide adenylyltransferase: NMNAT.
  NAD+ => NADP+. ATP + NAD+ <=> ADP + NADP+ (R00104, EC 2.7.1.23). Catalysed by NAD+ kinase: NADK1 (132163928), NADK3 (132175096), NADK2 (132183753).
  NAD+ => Nicotinamide. NAD+ + Histone N6-acetyl-L-lysine + H2O <=> Nicotinamide + Histone-L-lysine + O-Acetyl-ADP-ribose + H+ (R10633, EC 2.3.1.286). Catalysed by NAD-dependent protein deacetylase/lipoamidase sirtuin 4: SRT2 (132165450); NAD-dependent protein deacetylase sirtuin 6: SRT1 (132173290).
  NAD+ => Nicotinamide. NAD+ + Protein N6-acetyl-L-lysine + H2O <=> Nicotinamide + Protein lysine + O-Acetyl-ADP-ribose + H+ (R10634, EC 2.3.1.286). Catalysed by NAD-dependent protein deacetylase/lipoamidase sirtuin 4: SRT2; NAD-dependent protein deacetylase sirtuin 6: SRT1.
  Nicotinamide D-ribonucleotide => Nicotinamide-beta-riboside. Nicotinamide D-ribonucleotide + H2O <=> Nicotinamide-beta-riboside + Orthophosphate (R02323, EC 3.1.3.5, 3.1.3.-). Catalysed by 5'/3'-nucleotidase: 132165395, 132167871, 132188223; pyrimidine and pyridine-specific 5'-nucleotidase: 132170517.
  Nicotinamide-beta-riboside => Nicotinamide. Nicotinamide-beta-riboside + H2O <=> Nicotinamide + D-Ribose (R01273, EC 3.2.2.3). Catalysed by uridine nucleosidase: 132175199, 132175336, URH2, URH1.

[Compounds on the reference map, across all species]
NAD+; NADP+; Pyruvate; Succinate; L-Aspartate; Glycerone phosphate; Fumarate; Nicotinamide; Propanoate; Succinate semialdehyde; Nicotinate; 4-Aminobutanoate; Nicotinamide D-ribonucleotide; Nicotine; Deamino-NAD+; 2,3-Dimethylmaleate; 6-Hydroxynicotinate; (S)-6-Hydroxynicotine; 2,5-Dihydroxypyridine; Nicotinate D-ribonucleotide; 6-Hydroxypseudooxynicotine; Maleic acid; Maleamate; Methylitaconate; 1-Methylnicotinamide; 2-Methyleneglutarate; (R)-6-Hydroxynicotine; 2,6-Dihydroxypyridine; Nicotinamide-beta-riboside; 2,3,6-Trihydroxypyridine; (2R,3S)-2,3-Dimethylmalate; Quinolinate; 6-Oxo-1,4,5,6-tetrahydronicotinate; Nicotinurate; Iminoaspartate; Nicotinate D-ribonucleoside; N1-Methyl-2-pyridone-5-carboxamide; N1-Methyl-4-pyridone-5-carboxamide; 1-Methylpyrrolinium; 2,6-Dihydroxynicotinate; 2,6-Dihydroxypseudooxynicotine; 4-Methylaminobutyrate; 2,6-Dihydroxy-N-methylmyosmine; Blue pigment; 2-Formylglutarate; (R)-Nicotine; (S)-2-(Hydroxymethyl)glutarate; N-Formylmaleamic acid; 4-Oxo-1-(3-pyridyl)-1-butanone; 3-Succinoylpyridine; 6-Hydroxy-3-succinoylpyridine; Pseudooxynicotine; 3,3'-Bipyridine-2,2',5,5',6,6'-hexol; 5-(N-Methyl-4,5-dihydro-1H-pyrrol-2-yl)pyridin-2-ol; N-Methylmyosmine

[Modules complete in this genome]
  NAD biosynthesis, aspartate => quinolinate => NAD (M00115)

[Related pathways]
  Citrate cycle (TCA cycle); Alanine, aspartate and glutamate metabolism; Tryptophan metabolism; Pyruvate metabolism; C5-Branched dibasic acid metabolism; Tropane, piperidine and pyridine alkaloid biosynthesis
